Organism: Thermopolyspora flexuosa. Proteins placed by automatic annotation (unreviewed entries).

Member: pyridoxal 5'-phosphate synthase (glutamine hydrolyzing) (EC 4.3.3.6). Genes: pdxS (FHX40_1909, A0A543IXC6)
  aldehydo-D-ribose 5-phosphate + D-glyceraldehyde 3-phosphate + L-glutamine = pyridoxal 5'-phosphate + L-glutamate + phosphate + 3 H2O + H(+) [RHEA:31507]
Member: pyridoxal 5'-phosphate synthase (glutamine hydrolyzing) (EC 4.3.3.6); glutaminase (EC 3.5.1.2). Genes: pdxT (FHX40_1911, A0A543IXB4)
  aldehydo-D-ribose 5-phosphate + D-glyceraldehyde 3-phosphate + L-glutamine = pyridoxal 5'-phosphate + L-glutamate + phosphate + 3 H2O + H(+) [RHEA:31507]
  L-glutamine + H2O = L-glutamate + NH4(+) [RHEA:15889]

Pathway: pyridoxal 5'-phosphate biosynthesis (cofactor biosynthesis) in Thermopolyspora flexuosa.
